Lipid IV(A) biosynthesis in Coprobacter secundus subsp. similis

Class: Glycolipid biosynthesis. Proteins placed by automatic annotation (unreviewed entries).

Sub-pathway: lipid IV(A) from (3R)-3-hydroxytetradecanoyl-[acyl-carrier-protein] and UDP-N-acetyl-alpha-D-glucosamine
Step 2 of 6: UDP-3-O-acyl-N-acetylglucosamine deacetylase (EC 3.5.1.108); 3-hydroxyacyl-[acyl-carrier-protein] dehydratase (EC 4.2.1.59). Genes: lpxC/fabZ (Cop2CBH44_27710, A0A7G1I221)
  a UDP-3-O-[(3R)-3-hydroxyacyl]-N-acetyl-alpha-D-glucosamine + H2O = a UDP-3-O-[(3R)-3-hydroxyacyl]-alpha-D-glucosamine + acetate [RHEA:67816]
  a (3R)-hydroxyacyl-[ACP] = a (2E)-enoyl-[ACP] + H2O [RHEA:13097]
